A KEGG organism pathway
Organism: Vagococcus teuberi (Prokaryotes > Bacteria > Bacilli > Vagococcus)
Derived from the reference map by orthology, which does not show that the pathway is active here.

Reaction sequence 1
1) Pyruvate + Thiamin diphosphate => 2-(alpha-Hydroxyethyl)thiamine diphosphate. Pyruvate + Thiamin diphosphate <=> 2-(alpha-Hydroxyethyl)thiamine diphosphate + CO2 (R00014, EC 1.2.4.1). Catalysed by pyruvate dehydrogenase E1 component subunit alpha: BHY08_08235; pyruvate dehydrogenase E1 component subunit beta: BHY08_08230.
2) 2-(alpha-Hydroxyethyl)thiamine diphosphate + Enzyme N6-(lipoyl)lysine <=> [Dihydrolipoyllysine-residue acetyltransferase] S-acetyldihydrolipoyllysine + Thiamin diphosphate (R03270, EC 1.2.4.1). Catalysed by pyruvate dehydrogenase E1 component subunit alpha: BHY08_08235; pyruvate dehydrogenase E1 component subunit beta: BHY08_08230.
3) [Dihydrolipoyllysine-residue acetyltransferase] S-acetyldihydrolipoyllysine => Acetyl-CoA + Enzyme N6-(dihydrolipoyl)lysine. Acetyl-CoA + Enzyme N6-(dihydrolipoyl)lysine <=> CoA + [Dihydrolipoyllysine-residue acetyltransferase] S-acetyldihydrolipoyllysine (R02569, EC 2.3.1.12). Catalysed by pyruvate dehydrogenase E2 component (dihydrolipoyllysine-residue acetyltransferase): BHY08_08225.
* Alternative to steps 1-3: Pyruvate => Acetyl-CoA. Pyruvate + CoA + NAD+ <=> Acetyl-CoA + CO2 + NADH + H+ (R00209, EC 1.2.1.104). Catalysed by pyruvate dehydrogenase E1 component subunit alpha: BHY08_08235; pyruvate dehydrogenase E1 component subunit beta: BHY08_08230; dihydrolipoyl dehydrogenase: BHY08_04490, BHY08_08220; pyruvate dehydrogenase E2 component (dihydrolipoyllysine-residue acetyltransferase): BHY08_08225. Alternatively: 2 Reduced ferredoxin + Acetyl-CoA + CO2 + 2 H+ <=> 2 Oxidized ferredoxin + Pyruvate + CoA (R01196, EC 1.2.7.1). Catalysed by pyruvate-ferredoxin/flavodoxin oxidoreductase: BHY08_08075. Alternatively: Pyruvate + CoA + Oxidized flavodoxin <=> Acetyl-CoA + CO2 + Reduced flavodoxin (R10866, EC 1.2.8.1). Catalysed by pyruvate-ferredoxin/flavodoxin oxidoreductase: BHY08_08075.
4) Enzyme N6-(dihydrolipoyl)lysine <=> Enzyme N6-(lipoyl)lysine. Enzyme N6-(dihydrolipoyl)lysine + NAD+ <=> Enzyme N6-(lipoyl)lysine + NADH + H+ (R07618, EC 1.8.1.4). Catalysed by dihydrolipoyl dehydrogenase: BHY08_04490, BHY08_08220.

Further reactions
* Dihydrolipoylprotein => Enzyme N6-(dihydrolipoyl)lysine. Dihydrolipoylprotein + Lipoyl-carrier protein E2 <=> Glycine cleavage system H + Enzyme N6-(dihydrolipoyl)lysine (R12432, EC 2.3.1.204). Catalysed by lipoyl-[GcvH]:protein N-lipoyltransferase: BHY08_03690.
* Dihydrolipoylprotein <=> Lipoylprotein. Dihydrolipoylprotein + NAD+ <=> Lipoylprotein + NADH + H+ (R03815, EC 1.8.1.4). Catalysed by dihydrolipoyl dehydrogenase: BHY08_04490, BHY08_08220.
* Links Enzyme N6-(dihydrolipoyl)lysine + 2-Methylpropanoyl-CoA and [Dihydrolipoyllysine-residue (2-methylpropanoyl)transferase] S-(2-methylpropanoyl)dihydrolipoyllysine. 2-Methylpropanoyl-CoA + Enzyme N6-(dihydrolipoyl)lysine <=> CoA + [Dihydrolipoyllysine-residue (2-methylpropanoyl)transferase] S-(2-methylpropanoyl)dihydrolipoyllysine (R02662, EC 2.3.1.168). Catalysed by 2-oxoisovalerate dehydrogenase E2 component (dihydrolipoyl transacylase): BHY08_04505.
* Links Enzyme N6-(dihydrolipoyl)lysine + (S)-2-Methylbutanoyl-CoA and [Dihydrolipoyllysine-residue (2-methylpropanoyl)transferase] S-(2-methylbutanoyl)dihydrolipoyllysine. (S)-2-Methylbutanoyl-CoA + Enzyme N6-(dihydrolipoyl)lysine <=> CoA + [Dihydrolipoyllysine-residue (2-methylpropanoyl)transferase] S-(2-methylbutanoyl)dihydrolipoyllysine (R03174, EC 2.3.1.168). Catalysed by 2-oxoisovalerate dehydrogenase E2 component (dihydrolipoyl transacylase): BHY08_04505.
* Links Enzyme N6-(dihydrolipoyl)lysine + 3-Methylbutanoyl-CoA and [Dihydrolipoyllysine-residue (2-methylpropanoyl)transferase] S-(3-methylbutanoyl)dihydrolipoyllysine. 3-Methylbutanoyl-CoA + Enzyme N6-(dihydrolipoyl)lysine <=> CoA + [Dihydrolipoyllysine-residue (2-methylpropanoyl)transferase] S-(3-methylbutanoyl)dihydrolipoyllysine (R04097, EC 2.3.1.168). Catalysed by 2-oxoisovalerate dehydrogenase E2 component (dihydrolipoyl transacylase): BHY08_04505.
* Links Thiamin diphosphate + 3-Methyl-2-oxobutanoic acid and 2-Methyl-1-hydroxypropyl-ThPP. 3-Methyl-2-oxobutanoic acid + Thiamin diphosphate <=> 2-Methyl-1-hydroxypropyl-ThPP + CO2 (R07599, EC 1.2.4.4). Catalysed by 2-oxoisovalerate dehydrogenase E1 component subunit alpha: BHY08_04495; 2-oxoisovalerate dehydrogenase E1 component subunit beta: BHY08_04500.
* Links 2-Methyl-1-hydroxypropyl-ThPP + Enzyme N6-(lipoyl)lysine and Thiamin diphosphate + [Dihydrolipoyllysine-residue (2-methylpropanoyl)transferase] S-(2-methylpropanoyl)dihydrolipoyllysine. 2-Methyl-1-hydroxypropyl-ThPP + Enzyme N6-(lipoyl)lysine <=> [Dihydrolipoyllysine-residue (2-methylpropanoyl)transferase] S-(2-methylpropanoyl)dihydrolipoyllysine + Thiamin diphosphate (R07600, EC 1.2.4.4). Catalysed by 2-oxoisovalerate dehydrogenase E1 component subunit alpha: BHY08_04495; 2-oxoisovalerate dehydrogenase E1 component subunit beta: BHY08_04500.
* Links Thiamin diphosphate + 4-Methyl-2-oxopentanoate and 3-Methyl-1-hydroxybutyl-ThPP. 4-Methyl-2-oxopentanoate + Thiamin diphosphate <=> 3-Methyl-1-hydroxybutyl-ThPP + CO2 (R07601, EC 1.2.4.4). Catalysed by 2-oxoisovalerate dehydrogenase E1 component subunit alpha: BHY08_04495; 2-oxoisovalerate dehydrogenase E1 component subunit beta: BHY08_04500.
* Links 3-Methyl-1-hydroxybutyl-ThPP + Enzyme N6-(lipoyl)lysine and Thiamin diphosphate + [Dihydrolipoyllysine-residue (2-methylpropanoyl)transferase] S-(3-methylbutanoyl)dihydrolipoyllysine. 3-Methyl-1-hydroxybutyl-ThPP + Enzyme N6-(lipoyl)lysine <=> [Dihydrolipoyllysine-residue (2-methylpropanoyl)transferase] S-(3-methylbutanoyl)dihydrolipoyllysine + Thiamin diphosphate (R07602, EC 1.2.4.4). Catalysed by 2-oxoisovalerate dehydrogenase E1 component subunit alpha: BHY08_04495; 2-oxoisovalerate dehydrogenase E1 component subunit beta: BHY08_04500.
* Links Thiamin diphosphate + (S)-3-Methyl-2-oxopentanoic acid and 2-Methyl-1-hydroxybutyl-ThPP. (S)-3-Methyl-2-oxopentanoic acid + Thiamin diphosphate <=> 2-Methyl-1-hydroxybutyl-ThPP + CO2 (R07603, EC 1.2.4.4). Catalysed by 2-oxoisovalerate dehydrogenase E1 component subunit alpha: BHY08_04495; 2-oxoisovalerate dehydrogenase E1 component subunit beta: BHY08_04500.
* Links 2-Methyl-1-hydroxybutyl-ThPP + Enzyme N6-(lipoyl)lysine and Thiamin diphosphate + [Dihydrolipoyllysine-residue (2-methylpropanoyl)transferase] S-(2-methylbutanoyl)dihydrolipoyllysine. 2-Methyl-1-hydroxybutyl-ThPP + Enzyme N6-(lipoyl)lysine <=> [Dihydrolipoyllysine-residue (2-methylpropanoyl)transferase] S-(2-methylbutanoyl)dihydrolipoyllysine + Thiamin diphosphate (R07604, EC 1.2.4.4). Catalysed by 2-oxoisovalerate dehydrogenase E1 component subunit alpha: BHY08_04495; 2-oxoisovalerate dehydrogenase E1 component subunit beta: BHY08_04500.
* (R)-Lipoate => Lipoyl-AMP. ATP + (R)-Lipoate <=> Diphosphate + Lipoyl-AMP (R07770, EC 6.3.1.20). Catalysed by lipoate---protein ligase: BHY08_02485.
* Octanoic acid => [Lipoyl-carrier protein E2]-N6-octanoyl-L-lysine. ATP + Octanoic acid + Lipoyl-carrier protein E2 <=> [Lipoyl-carrier protein E2]-N6-octanoyl-L-lysine + AMP + Diphosphate (R12429, EC 6.3.1.20). Catalysed by lipoate---protein ligase: BHY08_02485.
* (R)-Lipoate => Lipoylprotein. ATP + (R)-Lipoate + Glycine cleavage system H <=> Lipoylprotein + AMP + Diphosphate (R12433, EC 6.3.1.20). Catalysed by lipoate---protein ligase: BHY08_02485.
* Dihydrolipoate => Dihydrolipoyl-AMP. ATP + Dihydrolipoate <=> Dihydrolipoyl-AMP + Diphosphate (R12434). Catalysed by lipoate---protein ligase: BHY08_02485.
* (R)-Lipoate => Enzyme N6-(lipoyl)lysine. ATP + (R)-Lipoate + Lipoyl-carrier protein E2 <=> Enzyme N6-(lipoyl)lysine + AMP + Diphosphate (R12449, EC 6.3.1.20). Catalysed by lipoate---protein ligase: BHY08_02485.

Other genes on the map
* BHY08_07320: hypothetical protein [K02437]

The pathway described above: Lipoic acid metabolism - Vagococcus teuberi
KEGG pathway vte00785
Class: Metabolism > Metabolism of cofactors and vitamins

Modules complete in this genome
* Pyruvate oxidation, pyruvate => acetyl-CoA (M00307)
